Organism: Nicotiana tomentosiformis
Source: PlantRegMap

Genes with the motif in their promoter (306):
LOC104100159, LOC104106159, LOC104101980, LOC104111926, LOC104097569, LOC104115311, LOC104101850, LOC104114861, LOC104101110, LOC104108368, LOC104119730, LOC104087406, LOC104102753, LOC104118932, LOC104115197, LOC104105952, LOC104088376, LOC104105825, LOC104094802, LOC104119668, LOC104084475, LOC104090606, LOC104103649, LOC104120292, LOC104110451,
LOC104103363, LOC104100922, LOC104120512, LOC104097114, LOC104111176, TRNAR-ACG, LOC104095394, LOC104103013, LOC104112829, LOC104098512, LOC104105407, LOC104108643, LOC104114049, LOC104087292, LOC104108246, LOC104090732, LOC104100242, LOC104109175, LOC104102909, LOC104102652, LOC104110772, LOC104113142, LOC104112734, LOC104099544, LOC104094193,
LOC104120305, LOC104097865, LOC104099482, LOC104096575, LOC104102220, LOC104097315, LOC104084853, LOC104115216, LOC104091129, LOC104101572, LOC104101602, LOC104117529, LOC104086414, LOC104106896, LOC104096320, LOC104109728, LOC104103434, LOC104107348, LOC104102221, LOC104120336, LOC104120872, LOC104120428, LOC104091482, LOC104108310, LOC104118969,
LOC104095667, LOC104089715, LOC104118326, LOC104094438, LOC104101045, LOC104095423, LOC104091852, LOC104094167, LOC104107233, LOC104103436, LOC104099382, LOC104117104, LOC104115151, LOC104085990, LOC104113872, LOC104117218, LOC104119556, LOC104113681, LOC104087018, LOC104097587, LOC104104018, LOC104120323, LOC104092443, LOC104107573, LOC104112412,
LOC104089716, LOC104106019, LOC104107012, LOC104105512, LOC104106624, LOC104085997, LOC104089540, LOC104106293, LOC104113377, LOC104121022, LOC104105867, LOC104085798, LOC104100672, LOC104111002, LOC104094248, LOC104116000, LOC104108602, LOC104087374, LOC104109341, LOC104087129, LOC104113414, LOC104116829, LOC104093466, LOC104088581, LOC104107096,
LOC104109848, LOC104094188, LOC104102319, LOC104093050, LOC104103967, LOC104115335, LOC104100662, LOC104105080, LOC104119488, LOC104110102, LOC104111221, LOC104087606, LOC104092356, LOC104090820, LOC104113416, LOC104094091, LOC104107083, LOC104104722, LOC104101324, LOC104096327, LOC104103541, LOC104112859, LOC104106220, LOC104101382, LOC104084477,
LOC104104817, LOC104116085, LOC104098273, LOC104118303, LOC104098003, LOC104109931, LOC104104195, LOC104091082, LOC104094877, LOC104110321, LOC104101312, trnR, LOC104112536, LOC104095653, LOC104086080, LOC104106909, LOC104091330, LOC104090793, LOC104086579, LOC104104866, LOC104120218, LOC104119414, LOC104121596, LOC104106687, LOC104091880,
LOC104120709, LOC104094378, LOC104105588, LOC104086783, LOC104111537, LOC104121455, TRNAK-CUU, LOC104097980, LOC104112478, LOC104120120, LOC104121072, LOC104098488, LOC104119498, LOC104108335, LOC104091734, LOC104088341, LOC104105245, LOC104103112, LOC104087663, LOC104087343, LOC104111396, LOC104087376, LOC104111877, LOC104093836, LOC104114896,
LOC104108616, LOC104107056, LOC104121226, LOC104112288, LOC104115864, LOC104106957, LOC104085271, LOC104118815, TRNAC-ACA, LOC104087776, LOC104096036, LOC104092735, LOC104089344, LOC104085989, LOC104111424, LOC104096848, LOC104108216, LOC104119850, LOC104097690, LOC104102020, LOC104089686, LOC104090746, LOC104114426, LOC104090267, LOC104106607,
LOC104102284, LOC104104959, LOC104096760, LOC104094033, LOC104102805, LOC104095422, LOC104089849, LOC104100087, LOC104109239, LOC104118521, LOC104102764, LOC104085593, LOC104099206, LOC104117790, LOC104106682, LOC104088667, LOC104116604, LOC104109499, LOC104114114, LOC104107084, LOC104089993, LOC104095405, LOC104086781, LOC104096688, LOC104119759,
LOC104108942, LOC104113728, LOC104109142, LOC104087176, LOC104105743, LOC104092526, LOC104094024, LOC104102672, LOC104090982, LOC104095046, LOC104087941, LOC104097528, LOC104086876, LOC104097925, LOC104089546, LOC104118270, LOC104090934, LOC104092318, LOC104108637, LOC104093533, LOC104097854, LOC104098254, LOC104100679, LOC104092628, LOC104099130,
LOC104108287, LOC104097571, LOC104094650, LOC104101830, LOC104100988, LOC104098790, LOC104086196, LOC104101213, LOC104120063, LOC104111241, LOC104100655, LOC104096121, LOC104100936, LOC104087354, LOC104097642, LOC104102669, LOC104104342, LOC104115795, LOC104101136, LOC104107035, LOC104100910, LOC104118712, LOC104092627, LOC104092180, LOC104117889,
LOC104111949, LOC104089893, LOC104115858, LOC104105074, LOC104114371, LOC104084669

Regulon: LOC104112952 targets
